Organism: Enterovirga rhinocerotis. Proteins placed by automatic annotation (unreviewed entries).

Sub-pathway: 2-hydroxy-3-oxobutyl phosphate from D-ribulose 5-phosphate
Step 1 of 1: 3,4-dihydroxy-2-butanone-4-phosphate synthase (EC 4.1.99.12). Genes: ribB (EV668_0356, A0A4R7C5D4)
  D-ribulose 5-phosphate = (2S)-2-hydroxy-3-oxobutyl phosphate + formate + H(+) [RHEA:18457]

Sub-pathway: 5-amino-6-(D-ribitylamino)uracil from GTP
Step 1 of 4: GTP cyclohydrolase II (EC 3.5.4.25). Genes: ribA (EV668_2571, A0A4R7C038)
  GTP + 4 H2O = 2,5-diamino-6-hydroxy-4-(5-phosphoribosylamino)-pyrimidine + formate + 2 phosphate + 3 H(+) [RHEA:23704]
Step 2 of 4: diaminohydroxyphosphoribosylaminopyrimidine deaminase (EC 3.5.4.26); 5-amino-6-(5-phosphoribosylamino)uracil reductase (EC 1.1.1.193). Genes: EV668_1374 (A0A4R7C762)
  2,5-diamino-6-hydroxy-4-(5-phosphoribosylamino)-pyrimidine + H2O + H(+) = 5-amino-6-(5-phospho-D-ribosylamino)uracil + NH4(+) [RHEA:21868]
  5-amino-6-(5-phospho-D-ribitylamino)uracil + NADP(+) = 5-amino-6-(5-phospho-D-ribosylamino)uracil + NADPH + H(+) [RHEA:17845]

Sub-pathway: riboflavin from 2-hydroxy-3-oxobutyl phosphate and 5-amino-6-(D-ribitylamino)uracil
Step 1 of 2: 6,7-dimethyl-8-ribityllumazine synthase (EC 2.5.1.78). Genes: ribH (EV668_1376, A0A4R7C7H5)
  (2S)-2-hydroxy-3-oxobutyl phosphate + 5-amino-6-(D-ribitylamino)uracil = 6,7-dimethyl-8-(1-D-ribityl)lumazine + phosphate + 2 H2O + H(+) [RHEA:26152]

Not placed at a step:
Other members. Genes: EV668_2112 (A0A4R7C948)

Pathway: riboflavin biosynthesis (cofactor biosynthesis) in Enterovirga rhinocerotis.
